# Protein homeostasis > protein quality control > Hsp60 chaperone system > Hsp60-co-chaperone (Hsp10)

Organism: Aegilops tauschii
Source: MapMan bin assignment (PLAZA 5.0)

Genes assigned to this bin (2):
- AET1Gv20540900
- AET2Gv20299300

Identifier: 19.1.7.3
Parent bin: Protein homeostasis > protein quality control > Hsp60 chaperone system
